Organism: Actinidia chinensis
Source: MapMan bin assignment (PLAZA 5.0)

Genes assigned to this bin (2):
- Actinidia13785
- Actinidia29136

MapMan bin: Lipid metabolism > fatty acid biosynthesis > acetyl-CoA carboxylation > polymeric acetyl-CoA carboxylase complex > carboxyltransferase subunit alpha
Identifier: 5.1.3.2.1
Parent bin: Lipid metabolism > fatty acid biosynthesis > acetyl-CoA carboxylation > polymeric acetyl-CoA carboxylase complex
